Organism: Desulfosporosinus orientis DSM 765. Proteins placed by automatic annotation (unreviewed entries).

Sub-pathway: L-homocysteine from S-adenosyl-L-homocysteine
Step 1 of 1: adenosylhomocysteinase (EC 3.13.2.1). Genes: ahcY (Desor_1711, G7W5X5)
  S-adenosyl-L-homocysteine + H2O = L-homocysteine + adenosine [RHEA:21708]

Pathway: L-homocysteine biosynthesis (amino-acid biosynthesis) in Desulfosporosinus orientis DSM 765.
